Organism: Flavobacterium chungangense. Proteins placed by automatic annotation (unreviewed entries).

Sub-pathway: D-fructose 6-phosphate from N-acetylneuraminate
Step 5 of 5: glucosamine-6-phosphate deaminase (EC 3.5.99.6). Genes: nagB (FLACHUCJ7_03262, A0A6V6Z790)
  alpha-D-glucosamine 6-phosphate + H2O = beta-D-fructose 6-phosphate + NH4(+) [RHEA:12172]

Pathway: N-acetylneuraminate degradation (amino-sugar metabolism) in Flavobacterium chungangense.
